Pathway: mRNA surveillance pathway - Halobacterium salinarum NRC-1
KEGG pathway hal03015
Organism: Halobacterium salinarum NRC-1 (Prokaryotes > Archaea > Methanobacteriota > Halobacterium)
Projected from a reference pathway through KEGG orthologs, so not all of it need apply to this organism.
Class: Genetic Information Processing > Translation

The mRNA surveillance pathway is a quality control mechanism that detects and degrades abnormal mRNAs. These pathways include nonsense-mediated mRNA decay (NMD), nonstop mRNA decay (NSD), and no-go decay (NGD). NMD is a mechanism that eliminates mRNAs containing premature translation-termination codons (PTCs). In vertebrates, PTCs trigger efficient NMD when located upstream of an exon junction complex (EJC). Upf3, together with Upf1 and Upf2, may signal the presence of the PTC to the 5'end of the transcript, resulting in decapping and rapid exonucleolytic digestion of the mRNA. In the NSD pathway, which targets mRNAs lacking termination codons, the ribosome is believed to translate through the 3' untranslated region and stall at the end of the poly(A) tail. NSD involves an eRF3-like protein, Ski7p, which is hypothesized to bind the empty A site of the ribosome and recruit the exosome to degrade the mRNA from the 3' end. NGD targets mRNAs with stalls in translation elongation for endonucleolytic cleavage in a process involving the Dom34 and Hbs1 proteins.

[Genes]
- erf1 (VNG_2131G): peptide chain release factor eRF-1 [K03265]
- pelA (VNG_1506G): cell division protein pelota [K06965]
